# RNA processing > organelle machinery > pre-mRNA splicing > plastidial RNA splicing > group-II intron splicing > CRS2-CAF splicing factor complexes > component CRS2

Organism: Setaria italica
Source: MapMan bin assignment (PLAZA 5.0)

Genes assigned to this bin (1):
- Seita.5G090300

Identifier: 16.11.4.1.1.9.1
Parent bin: RNA processing > organelle machinery > pre-mRNA splicing > plastidial RNA splicing > group-II intron splicing > CRS2-CAF splicing factor complexes
